Protein homeostasis > protein quality control > ribosome-associated chaperone activities > NAC chaperone heterodimer > subunit alpha
Asparagus officinalis, MapMan bin assignment (PLAZA 5.0)

Identifier: 19.1.2.1.1
Parent bin: Protein homeostasis > protein quality control > ribosome-associated chaperone activities > NAC chaperone heterodimer

Genes assigned to this bin (2):
- evm.TU.AsparagusV1_06.546.V1.1
- evm.TU.AsparagusV1_08.2938.V1.1
